Organism: Elizabethkingia occulta. Proteins placed by automatic annotation (unreviewed entries).

Member: 6-carboxytetrahydropterin synthase (EC 4.1.2.50). Genes: BAZ10_01110 (A0A1T3MMJ9)
  7,8-dihydroneopterin 3'-triphosphate + H2O = 6-carboxy-5,6,7,8-tetrahydropterin + triphosphate + acetaldehyde + 2 H(+) [RHEA:27966]
Member: 7-carboxy-7-deazaguanine synthase (EC 4.3.99.3). Genes: queE (BAZ10_05990, A0A1T3MGY3)
  6-carboxy-5,6,7,8-tetrahydropterin + H(+) = 7-carboxy-7-carbaguanine + NH4(+) [RHEA:27974]

Pathway: 7-cyano-7-deazaguanine biosynthesis (purine metabolism) in Elizabethkingia occulta.
